Amino acid metabolism > biosynthesis > pyruvate family > pyruvate-derived amino acids > acetolactate synthase complex > catalytic subunit
Oryza brachyantha, MapMan bin assignment (PLAZA 5.0)

Identifier: 4.1.3.2.1.1
Parent bin: Amino acid metabolism > biosynthesis > pyruvate family > pyruvate-derived amino acids > acetolactate synthase complex

Genes assigned to this bin (2):
- OB04G17750
- OB02G25740
